Phenazine biosynthesis - Paramicrobacterium chengjingii
KEGG pathway mchn00405
Organism: Paramicrobacterium chengjingii (Prokaryotes > Bacteria > Actinomycetota > Paramicrobacterium)
Derived from the reference map by orthology, which does not show that the pathway is active here.
Class: Metabolism > Biosynthesis of other secondary metabolites

## Reactions
  Chorismate => 2-Amino-2-deoxyisochorismate. 2-Amino-2-deoxyisochorismate + L-Glutamate <=> Chorismate + L-Glutamine (R08956, EC 2.6.1.86). Catalysed by 2-amino-4-deoxychorismate synthase: HCR76_06035.
  Chorismate => Anthranilate. Chorismate + L-Glutamine <=> Anthranilate + Pyruvate + L-Glutamate (R00986, EC 4.1.3.27). Catalysed by anthranilate synthase component I: HCR76_08185.
